A KEGG organism pathway
Organism: Osmerus eperlanus (European smelt) (Eukaryotes > Animals > Fishes > other Teleostei)
Derived from the reference map by orthology, which does not show that the pathway is active here.

## Reactions
- 2-Aminoethylphosphonate => CMP-2-aminoethylphosphonate. CTP + 2-Aminoethylphosphonate <=> Diphosphate + CMP-2-aminoethylphosphonate (R04247, EC 2.7.7.14). Catalysed by ethanolamine-phosphate cytidylyltransferase: 134008391, pcyt2 (134016799).
- CMP-2-aminoethylphosphonate => Diacylglyceryl-2-aminoethylphosphonate. CMP-2-aminoethylphosphonate + 1,2-Diacyl-sn-glycerol <=> CMP + Diacylglyceryl-2-aminoethylphosphonate (R04920, EC 2.7.8.1). Catalysed by ethanolaminephosphotransferase: selenoi (134025092); choline/ethanolamine phosphotransferase: cept1b (134007763), 134019351.
- N-Trimethyl-2-aminoethylphosphonate => CMP-N-trimethyl-2-aminoethylphosphonate. CTP + N-Trimethyl-2-aminoethylphosphonate <=> Diphosphate + CMP-N-trimethyl-2-aminoethylphosphonate (R02590, EC 2.7.7.15). Catalysed by choline-phosphate cytidylyltransferase: 134014045, pcyt1ab (134029695), pcyt1ba (134035190), pcyt1aa (134036734).
- CMP-N-trimethyl-2-aminoethylphosphonate => Diacylglyceryl-N-trimethyl-2-aminoethylphosphonate. CMP-N-trimethyl-2-aminoethylphosphonate + 1,2-Diacyl-sn-glycerol <=> CMP + Diacylglyceryl-N-trimethyl-2-aminoethylphosphonate (R04922, EC 2.7.8.2). Catalysed by diacylglycerol cholinephosphotransferase: chpt1 (134037356); choline/ethanolamine phosphotransferase: cept1b, 134019351.

The pathway described above: Phosphonate and phosphinate metabolism - Osmerus eperlanus (European smelt)
KEGG pathway oep00440
Class: Metabolism > Metabolism of other amino acids

Natural products containing carbon-phosphorous bonds, so-called C-P compounds, are derivatives of phosphonate and phosphinate with substitution of alkyl group for hydrogen of phosphorus-hydrogen bonds. C-P compounds have been found in many organisms, but only protists and bacteria, mostly Actinobacteria, have biosynthetic capacity. A common reaction in the biosynthetic pathway is C-P bond forming reaction from phosphoenolpyruvate (PEP) to phosphonopyruvate (PnPy) catalyzed by PEP phosphomutase. 2-Aminoethylphosphonate (AEP) is the most abundant C-P compound in the natural world. AEP derivatives include phosphonoprotein, phosphonoglycan, and phosphonolipid. Other known C-P compounds are bioactive substances used in medicine (antibiotics) and agriculture (herbicide) such as fosfomycin, FR-33289, rhizocticin, and bialaphos.
